Riboflavin biosynthesis in Pseudochelatococcus contaminans

Class: Cofactor biosynthesis. Proteins placed by automatic annotation (unreviewed entries).

Sub-pathway: 2-hydroxy-3-oxobutyl phosphate from D-ribulose 5-phosphate
Step 1 of 1: 3,4-dihydroxy-2-butanone-4-phosphate synthase (EC 4.1.99.12). Genes: ribB (FHS81_002079, A0A7W6EHA4), ribB (FHS81_003184, A0A7W6EIR6)
  D-ribulose 5-phosphate = (2S)-2-hydroxy-3-oxobutyl phosphate + formate + H(+) [RHEA:18457]

Sub-pathway: 5-amino-6-(D-ribitylamino)uracil from GTP
Step 2 of 4: diaminohydroxyphosphoribosylaminopyrimidine deaminase (EC 3.5.4.26); 5-amino-6-(5-phosphoribosylamino)uracil reductase (EC 1.1.1.193). Genes: FHS81_002409 (A0A7W5Z579)
  2,5-diamino-6-hydroxy-4-(5-phosphoribosylamino)-pyrimidine + H2O + H(+) = 5-amino-6-(5-phospho-D-ribosylamino)uracil + NH4(+) [RHEA:21868]
  5-amino-6-(5-phospho-D-ribitylamino)uracil + NADP(+) = 5-amino-6-(5-phospho-D-ribosylamino)uracil + NADPH + H(+) [RHEA:17845]

Sub-pathway: riboflavin from 2-hydroxy-3-oxobutyl phosphate and 5-amino-6-(D-ribitylamino)uracil
Step 1 of 2: 6,7-dimethyl-8-ribityllumazine synthase (EC 2.5.1.78). Genes: ribH (FHS81_002407, A0A7W5Z511)
  (2S)-2-hydroxy-3-oxobutyl phosphate + 5-amino-6-(D-ribitylamino)uracil = 6,7-dimethyl-8-(1-D-ribityl)lumazine + phosphate + 2 H2O + H(+) [RHEA:26152]

Not placed at a step:
Other members. Genes: FHS81_001361 (A0A7W5Z3F4)
